UDP-N-acetyl-alpha-D-glucosamine biosynthesis in Frateuria aurantia DSM 6220

Class: Nucleotide-sugar biosynthesis. Proteins placed by automatic annotation (unreviewed entries).

Sub-pathway: UDP-N-acetyl-alpha-D-glucosamine from N-acetyl-alpha-D-glucosamine 1-phosphate
Step 1 of 1: UDP-N-acetylglucosamine diphosphorylase (EC 2.7.7.23); glucosamine-1-phosphate N-acetyltransferase (EC 2.3.1.157). Genes: glmU (Fraau_0072, H8KZR1)
  N-acetyl-alpha-D-glucosamine 1-phosphate + UTP + H(+) = UDP-N-acetyl-alpha-D-glucosamine + diphosphate [RHEA:13509]
  alpha-D-glucosamine 1-phosphate + acetyl-CoA = N-acetyl-alpha-D-glucosamine 1-phosphate + CoA + H(+) [RHEA:13725]
